NAD(+) biosynthesis in Nitrosomonas eutropha C91

Class: Cofactor biosynthesis. Proteins placed by automatic annotation (unreviewed entries).

Sub-pathway: deamido-NAD(+) from nicotinate D-ribonucleotide
Step 1 of 1: nicotinate-nucleotide adenylyltransferase (EC 2.7.7.18). Genes: nadD (Neut_1610, Q0AFM9)
  nicotinate beta-D-ribonucleotide + ATP + H(+) = deamido-NAD(+) + diphosphate [RHEA:22860]

Sub-pathway: NAD(+) from deamido-NAD(+) (L-Gln route)
Step 1 of 1: NAD(+) synthase (glutamine-hydrolyzing) (EC 6.3.5.1). Genes: nadE (Neut_2008, Q0AEK1)
  deamido-NAD(+) + L-glutamine + ATP + H2O = L-glutamate + AMP + diphosphate + NAD(+) + H(+) [RHEA:24384]

Sub-pathway: iminoaspartate from L-aspartate (oxidase route)
Step 1 of 1: L-aspartate oxidase (EC 1.4.3.16). Genes: Neut_2004 (Q0AEK5)
  L-aspartate + O2 = iminosuccinate + H2O2 [RHEA:25876]

Sub-pathway: quinolinate from iminoaspartate
Step 1 of 1: quinolinate synthase (EC 2.5.1.72). Genes: nadA (Neut_2299, Q0ADR6)
  iminosuccinate + dihydroxyacetone phosphate = quinolinate + phosphate + 2 H2O + H(+) [RHEA:25888]
